A KEGG organism pathway
Organism: Tessaracoccus defluvii (Prokaryotes > Bacteria > Actinomycetota > Tessaracoccus)
Projected from a reference pathway through KEGG orthologs, so not all of it need apply to this organism.

## Genes
H9L22_04575: undecaprenyl/decaprenyl-phosphate alpha-N-acetylglucosaminyl 1-phosphate transferase [K02851; EC 2.7.8.33, 2.7.8.35]
cysE (H9L22_09485): serine O-acetyltransferase [K00640; EC 2.3.1.30]
H9L22_08585: glycosyltransferase family 2 protein [K16557; EC 2.4.-.-]

The pathway described above: Exopolysaccharide biosynthesis - Tessaracoccus defluvii
KEGG pathway tdf00543
Class: Metabolism > Glycan biosynthesis and metabolism

Extracellular polysaccharides or exopolysaccharides (EPS) are diverse macromolecules synthesized by microorganisms and secreted into the surrounding environment. Major parts of biofilms for bacterial communities are formed by exopolysaccharides, such as colonic acid, alginate, Psl polysaccharide, poly-N-acetyl-glucosamine and vibrio polysaccharide. Other examples of EPSs include amylovoran and stewartan in plant-pathogenic bacteria, as well as industrially used xanthan.
